Cationic antimicrobial peptide (CAMP) resistance - Crassaminicella indica
KEGG pathway cras01503
Organism: Crassaminicella indica (Prokaryotes > Bacteria > Clostridia > Crassaminicella)
Projected from a reference pathway through KEGG orthologs, so not all of it need apply to this organism.
Class: Human Diseases > Drug resistance: antimicrobial

Interactions and regulation (reference wiring, genes placed by orthology)
  KVH43_03510 [acrA]/KVH43_09660 [acrA] binds KVH43_03505 [acrB]/KVH43_09655 [acrB].

Genes
  KVH43_00685: N-acetylmuramoyl-L-alanine amidase [K01448; EC 3.5.1.28]
  KVH43_01790: N-acetylmuramoyl-L-alanine amidase family protein [K01448; EC 3.5.1.28]
  cwlD (KVH43_06610): N-acetylmuramoyl-L-alanine amidase CwlD [K01448; EC 3.5.1.28]
  KVH43_03510: efflux RND transporter periplasmic adaptor subunit [K03585]
  KVH43_09660: efflux RND transporter periplasmic adaptor subunit [K03585]
  KVH43_03505: efflux RND transporter permease subunit [K18138]
  KVH43_09655: efflux RND transporter permease subunit [K18138]
